(R)-pantothenate biosynthesis in Eggerthia catenaformis OT 569 = DSM 20559

Class: Cofactor biosynthesis. Proteins placed by automatic annotation (unreviewed entries).

Sub-pathway: (R)-pantoate from 3-methyl-2-oxobutanoate
Step 2 of 2: 2-dehydropantoate 2-reductase (EC 1.1.1.169). Genes: HMPREF9943_01686 (M2PKC5)
  (R)-pantoate + NADP(+) = 2-dehydropantoate + NADPH + H(+) [RHEA:16233]
